Clusters of the STRING functional association network
Organism: Aspergillus nidulans FGSC A4
Each line gives the genes, then the name.

ANIA_04033, ANIA_02918, ANIA_01904, ANIA_02149, ANIA_08071, ANIA_06611, ANIA_06339, ANIA_06190, ANIA_06053, ANIA_05713, ANIA_04602, ANIA_04561, ANIA_03673, ANIA_03134, ANIA_03070, ANIA_03060, ANIA_02897, ANIA_01851, ANIA_01205, ANIA_00862, ANIA_00381, ANIA_00082 -> Chaperonin-mediated protein folding, and Phosducin
ANIA_04033, ANIA_02918, ANIA_01904, ANIA_02149, ANIA_05713, ANIA_04602, ANIA_04561, ANIA_03673, ANIA_03134, ANIA_03070, ANIA_03060, ANIA_02897, ANIA_01851, ANIA_01205, ANIA_00862, ANIA_00381, ANIA_00082 -> Chaperonin-mediated protein folding
ANIA_02918, ANIA_01904, ANIA_02149, ANIA_05713, ANIA_03134, ANIA_03070, ANIA_01851, ANIA_00381 -> Chaperonin-containing T-complex
ANIA_04033, ANIA_03673, ANIA_03060, ANIA_01205, ANIA_00862 -> Prefoldin subunit
ANIA_08071, ANIA_06611, ANIA_06339, ANIA_06190, ANIA_06053 -> Mixed, incl. Mechanosensitive ion channel, and Mob1/phocein family
ANIA_06024, ANIA_03581, ANIA_08080, ANIA_10444, ANIA_03687, ANIA_10570, ANIA_10562, ANIA_04905, ANIA_08571, ANIA_10695, ANIA_10693, ANIA_05331, ANIA_03459, ANIA_03150, ANIA_02988, ANIA_02846, ANIA_01987, ANIA_01458, ANIA_10284, ANIA_10223, ANIA_00058, ANIA_00932, TRX1, catA, catB, ANIA_09464, asqH, ANIA_08779, prxA, ANIA_08553, ANIA_08527, ANIA_08218, ANIA_07798, napA, ANIA_06760, ANIA_06597, ANIA_06158, ANIA_05918, ANIA_05658, ANIA_05272, ANIA_05190, ANIA_04659, ANIA_04215, ANIA_04039, ANIA_03973, ANIA_03577, ANIA_03487, ANIA_03299, ANIA_03255, ANIA_02790, ANIA_02644, ANIA_02561, ANIA_02514, ANIA_01688, ANIA_01131, ANIA_01100, ANIA_00785, ANIA_00629 -> Mixed, incl. Antioxidant activity, and Glutathione synthesis and recycling
ANIA_03581, ANIA_08080, ANIA_03687, ANIA_10570, ANIA_10562, ANIA_08571, ANIA_05331, ANIA_02846, ANIA_01987, ANIA_01458, ANIA_10223, ANIA_00058, ANIA_00932, TRX1, catA, catB, ANIA_09464, asqH, prxA, ANIA_08553, ANIA_08527, ANIA_08218, napA, ANIA_06760, ANIA_05918, ANIA_05272, ANIA_05190, ANIA_04659, ANIA_04215, ANIA_04039, ANIA_03577, ANIA_02644, ANIA_01688, ANIA_01131, ANIA_00785 -> Mixed, incl. Detoxification of Reactive Oxygen Species, and Glutaredoxin subgroup
ANIA_03581, ANIA_08080, ANIA_03687, ANIA_10570, ANIA_10562, ANIA_08571, ANIA_05331, ANIA_02846, ANIA_10223, ANIA_00932, TRX1, catA, catB, ANIA_09464, asqH, prxA, ANIA_08553, ANIA_08527, ANIA_08218, napA, ANIA_06760, ANIA_05918, ANIA_05190, ANIA_04215, ANIA_02644, ANIA_01688, ANIA_01131, ANIA_00785 -> Detoxification of Reactive Oxygen Species, and Glutaredoxin subgroup
ANIA_03581, ANIA_08080, ANIA_03687, ANIA_10570, ANIA_10562, ANIA_08571, ANIA_02846, ANIA_10223, ANIA_00932, TRX1, catA, catB, ANIA_09464, prxA, ANIA_08527, ANIA_08218, napA, ANIA_06760, ANIA_05918, ANIA_04215, ANIA_01688, ANIA_01131, ANIA_00785 -> Detoxification of Reactive Oxygen Species, and Glutaredoxin subgroup
ANIA_03581, ANIA_03687, ANIA_10562, ANIA_08571, ANIA_02846, ANIA_10223, ANIA_00932, TRX1, ANIA_09464, ANIA_08218, napA -> Protein-disulfide reductase activity, and AhpC/TSA family
ANIA_03581, ANIA_10562, TRX1, ANIA_09464, ANIA_08218 -> Thioredoxin-disulfide reductase activity, and Protein repair
catA, catB, ANIA_08527, ANIA_01131, ANIA_00785 -> Large catalase, C-terminal domain, and Superoxide dismutase activity
ANIA_01987, ANIA_01458, ANIA_05272, ANIA_04659, ANIA_04039 -> Ferrichrome metabolic process, and Activating signal cointegrator 1 complex
ANIA_06024, ANIA_10444, ANIA_04905, ANIA_10695, ANIA_10693, ANIA_03459, ANIA_03150, ANIA_02988, ANIA_10284, ANIA_08779, ANIA_07798, ANIA_06597, ANIA_06158, ANIA_05658, ANIA_03973, ANIA_03487, ANIA_03299, ANIA_03255, ANIA_02790, ANIA_02561, ANIA_02514, ANIA_01100, ANIA_00629 -> Glutathione metabolism, and Glutathione transferase activity
ANIA_10444, ANIA_04905, ANIA_10693, ANIA_03459, ANIA_02988, ANIA_08779, ANIA_06158, ANIA_05658, ANIA_03973, ANIA_03299, ANIA_03255, ANIA_01100, ANIA_00629 -> Glutathione metabolism
ANIA_04905, ANIA_10693, ANIA_05658, ANIA_03973, ANIA_03299, ANIA_03255 -> Mixed, incl. Oxidoreductase activity, acting on phosphorus or arsenic in donors, and 1-Cys peroxiredoxin
ANIA_10444, ANIA_03459, ANIA_02988, ANIA_08779, ANIA_01100 -> Glutathione catabolic process, and Hydantoinase B/oxoprolinase
ANIA_06024, ANIA_10695, ANIA_07798, ANIA_03487, ANIA_02561 -> Glutathione transferase activity
ANIA_10519, ANIA_08054, ANIA_04492, ANIA_04457, ANIA_04869, ANIA_11102, ANIA_05121, ANIA_10708, ANIA_05774, ANIA_05747, ANIA_03453, ANIA_03019, ANIA_02904, ANIA_10337, ANIA_02304, ANIA_10020, ANIA_01245, ANIA_09273, ANIA_07579, ANIA_06988, ANIA_06915, ddi1, ANIA_06726, ANIA_06547, ANIA_05872, ANIA_05793, ANIA_05784, ANIA_05607, ANIA_05451, ANIA_04775, ANIA_04731, ANIA_04449, ANIA_04236, ANIA_03932, ANIA_03892, png1, ANIA_03756, ANIA_03716, inpE, ANIA_02917, ANIA_02213, ANIA_02085, ANIA_01922, ANIA_01757, ANIA_01700, ANIA_01209, ANIA_01167, ANIA_00927 -> Proteasome complex, and Ubiquitin-associated domain
ANIA_10519, ANIA_08054, ANIA_04492, ANIA_04457, ANIA_04869, ANIA_11102, ANIA_05121, ANIA_10708, ANIA_05747, ANIA_03453, ANIA_03019, ANIA_02904, ANIA_10337, ANIA_10020, ANIA_01245, ANIA_09273, ANIA_07579, ANIA_06988, ANIA_06726, ANIA_06547, ANIA_05872, ANIA_05793, ANIA_05784, ANIA_05607, ANIA_04775, ANIA_04731, ANIA_04449, ANIA_04236, ANIA_03932, ANIA_03756, ANIA_03716, inpE, ANIA_02917, ANIA_02213, ANIA_02085, ANIA_01922, ANIA_01757, ANIA_01700, ANIA_01167, ANIA_00927 -> Proteasome complex
ANIA_10519, ANIA_08054, ANIA_04492, ANIA_04457, ANIA_11102, ANIA_05121, ANIA_10708, ANIA_05747, ANIA_03019, ANIA_02904, ANIA_10337, ANIA_10020, ANIA_01245, ANIA_07579, ANIA_06988, ANIA_06726, ANIA_06547, ANIA_05872, ANIA_05793, ANIA_05784, ANIA_04775, ANIA_04449, ANIA_04236, ANIA_03932, ANIA_03756, ANIA_03716, inpE, ANIA_02917, ANIA_02213, ANIA_02085, ANIA_01922, ANIA_01757, ANIA_01700, ANIA_01167 -> Proteasome complex
ANIA_10519, ANIA_08054, ANIA_04492, ANIA_04457, ANIA_11102, ANIA_05121, ANIA_10708, ANIA_05747, ANIA_03019, ANIA_02904, ANIA_10020, ANIA_06988, ANIA_06726, ANIA_06547, ANIA_05872, ANIA_05793, ANIA_04775, ANIA_04449, ANIA_04236, ANIA_03932, ANIA_03756, ANIA_03716, ANIA_02917, ANIA_02213, ANIA_02085, ANIA_01922, ANIA_01757 -> Proteasome complex
ANIA_10519, ANIA_04492, ANIA_11102, ANIA_05121, ANIA_05747, ANIA_03019, ANIA_02904, ANIA_10020, ANIA_06988, ANIA_04775, ANIA_04236, ANIA_03716, ANIA_02917, ANIA_02213, ANIA_01922 -> Proteasome accessory complex
ANIA_10519, ANIA_04492, ANIA_03019, ANIA_06988, ANIA_04236, ANIA_01922 -> Proteasome regulatory particle, lid subcomplex, and Proteasomal ATPase OB C-terminal domain
ANIA_11102, ANIA_05121, ANIA_02904, ANIA_04775, ANIA_02917 -> Proteasome accessory complex
ANIA_08054, ANIA_04457, ANIA_10708, ANIA_06726, ANIA_06547, ANIA_05872, ANIA_05793, ANIA_04449, ANIA_03932, ANIA_03756, ANIA_02085, ANIA_01757 -> Proteasomal ubiquitin-independent protein catabolic process
ANIA_10337, ANIA_01245, ANIA_07579, ANIA_01700, ANIA_01167 -> Proteasome accessory complex
ANIA_03939, ANIA_10456, candA-N, ANIA_10324, ANIA_11218, ANIA_10008, ANIA_01019, ANIA_00287, csnG, ANIA_08844, ANIA_07491, jhd1, dcn1, ANIA_06217, ANIA_06179, ANIA_06086, csnC, ANIA_05593, ANIA_05517, ANIA_05395, ANIA_04800, csnB, AN3737, ANIA_02861, candA-C, ANIA_02441, ANIA_02416, sconC, csnF, ANIA_02148, rri1, csnA, ANIA_01451, ANIA_00596, ANIA_00319, csnD -> Neddylation, and Signalosome
ANIA_03939, ANIA_10456, candA-N, ANIA_10324, ANIA_11218, ANIA_01019, ANIA_08844, ANIA_07491, jhd1, dcn1, ANIA_06217, ANIA_06179, ANIA_06086, ANIA_05593, ANIA_05517, ANIA_02861, candA-C, ANIA_02441, ANIA_02416, sconC, ANIA_01451 -> Mixed, incl. Protein neddylation, and SCF ubiquitin ligase complex
ANIA_03939, candA-N, ANIA_01019, ANIA_08844, jhd1, dcn1, ANIA_06217, ANIA_06086, ANIA_05517, ANIA_02861, candA-C, sconC, ANIA_01451 -> SCF ubiquitin ligase complex, and SCF complex assembly
candA-N, ANIA_01019, ANIA_08844, dcn1, ANIA_06217, ANIA_05517, candA-C, sconC -> Cullin family protein binding, and SCF complex assembly
ANIA_10456, ANIA_10324, ANIA_06179, ANIA_02441, ANIA_02416 -> Protein neddylation
ANIA_10008, csnG, csnC, ANIA_05395, csnB, AN3737, csnF, ANIA_02148, rri1, csnA, ANIA_00596, csnD -> COP9 signalosome, and Cul4-RING E3 ubiquitin ligase complex
csnC, csnB, csnF, csnA, csnD -> Signalosome
ANIA_05906, ANIA_10822, ANIA_10501, ANIA_03689, ANIA_04399, ANIA_08702, ANIA_04784, ANIA_07577, ANIA_10994, ANIA_10874, ANIA_10664, ANIA_05351, ANIA_10407, ANIA_03136, ANIA_10365, ANIA_02000, ANIA_10266, ANIA_02413, ANIA_01761, ANIA_00444, ANIA_04872, ANIA_09059, ANIA_08577, ANIA_08258, ANIA_08192, ANIA_07686, ANIA_07536, ANIA_07338, ANIA_05961, ANIA_05406, ANIA_04897, ANIA_04632, ANIA_04497, ANIA_04496, ANIA_03999, ANIA_03923, ANIA_03644, ANIA_02761, ANIA_02689, ANIA_02450, ANIA_02298, ANIA_02212, ANIA_02168, ANIA_01966, ANIA_01874, ANIA_01746, sip5, sumO, ANIA_00482, ANIA_00253, ANIA_00226, ANIA_00073 -> Mixed, incl. Ubiquitin-like protein conjugating enzyme activity, and HECT domain
ANIA_05906, ANIA_10822, ANIA_10501, ANIA_03689, ANIA_04399, ANIA_08702, ANIA_04784, ANIA_07577, ANIA_10994, ANIA_10874, ANIA_10664, ANIA_05351, ANIA_10407, ANIA_03136, ANIA_10365, ANIA_02000, ANIA_10266, ANIA_02413, ANIA_01761, ANIA_00444, ANIA_04872, ANIA_08577, ANIA_08258, ANIA_08192, ANIA_07338, ANIA_05406, ANIA_04497, ANIA_04496, ANIA_03999, ANIA_03923, ANIA_03644, ANIA_02761, ANIA_02689, ANIA_02450, ANIA_02298, ANIA_02212, ANIA_02168, ANIA_01966, ANIA_01874, ANIA_01746, sip5, sumO, ANIA_00482, ANIA_00253, ANIA_00226, ANIA_00073 -> Mixed, incl. Ubiquitin-like protein conjugating enzyme activity, and HECT domain
ANIA_05906, ANIA_10501, ANIA_03689, ANIA_08702, ANIA_04784, ANIA_07577, ANIA_10994, ANIA_10874, ANIA_10664, ANIA_05351, ANIA_10407, ANIA_03136, ANIA_10365, ANIA_02000, ANIA_10266, ANIA_02413, ANIA_01761, ANIA_00444, ANIA_04872, ANIA_08577, ANIA_08258, ANIA_07338, ANIA_04496, ANIA_03999, ANIA_03923, ANIA_03644, ANIA_02761, ANIA_02212, ANIA_02168, ANIA_01966, ANIA_01874, ANIA_01746, sip5, ANIA_00482, ANIA_00226, ANIA_00073 -> Ubiquitin conjugating enzyme activity, and HECT domain
ANIA_05906, ANIA_10501, ANIA_08702, ANIA_04784, ANIA_07577, ANIA_10994, ANIA_10874, ANIA_10664, ANIA_05351, ANIA_10407, ANIA_03136, ANIA_02000, ANIA_10266, ANIA_02413, ANIA_01761, ANIA_04872, ANIA_08577, ANIA_08258, ANIA_07338, ANIA_04496, ANIA_03644, ANIA_02761, ANIA_02212, ANIA_02168, sip5, ANIA_00482, ANIA_00226 -> Ubiquitin conjugating enzyme activity, and Ubiquitin domain
ANIA_05906, ANIA_10501, ANIA_08702, ANIA_04784, ANIA_10994, ANIA_10407, ANIA_02000, ANIA_04872, ANIA_08577, ANIA_04496, ANIA_03644, ANIA_02761, ANIA_02168, sip5 -> Mixed, incl. Aggrephagy, and Regulation of stress-activated MAPK cascade
ANIA_10501, ANIA_10407, ANIA_02000, ANIA_04872, ANIA_02168 -> Ubiquitin domain, and Regulation of stress-activated MAPK cascade
